# Riboflavin metabolism - Methanothrix harundinacea
KEGG pathway mhi00740
Organism: Methanothrix harundinacea (Prokaryotes > Archaea > Methanobacteriota > Methanothrix)
Genes are placed on KEGG's reference pathway by orthology. The organism may not use every step.
Class: Metabolism > Metabolism of cofactors and vitamins

## Riboflavin biosynthesis, plants and bacteria, GTP => riboflavin/FMN/FAD (module M00125, partly present)
(1) GTP => 2,5-Diamino-6-(5-phospho-D-ribosylamino)pyrimidin-4(3H)-one. GTP + 4 H2O <=> Formate + 2,5-Diamino-6-(5-phospho-D-ribosylamino)pyrimidin-4(3H)-one + 2 Orthophosphate (R00425, EC 3.5.4.25). Catalysed by 3,4-dihydroxy 2-butanone 4-phosphate synthase / GTP cyclohydrolase II: Mhar_0036.
(2) 2,5-Diamino-6-(5-phospho-D-ribosylamino)pyrimidin-4(3H)-one => 5-Amino-6-(5'-phosphoribosylamino)uracil. Reaction R03459. No gene is listed for this step.
(3) 5-Amino-6-(5'-phosphoribosylamino)uracil => 5-Amino-6-(5'-phospho-D-ribitylamino)uracil. Reaction R03458. No gene is listed for this step.
(4) 5-Amino-6-(5'-phospho-D-ribitylamino)uracil => 5-Amino-6-(1-D-ribitylamino)uracil. Reaction R07280. No gene is listed for this step.
(5) New starting compound: D-Ribulose 5-phosphate => L-3,4-Dihydroxybutan-2-one 4-phosphate. D-Ribulose 5-phosphate <=> L-3,4-Dihydroxybutan-2-one 4-phosphate + Formate (R07281, EC 4.1.99.12). Catalysed by 3,4-dihydroxy 2-butanone 4-phosphate synthase / GTP cyclohydrolase II: Mhar_0036.
(6) 5-Amino-6-(1-D-ribitylamino)uracil + L-3,4-Dihydroxybutan-2-one 4-phosphate => 6,7-Dimethyl-8-(D-ribityl)lumazine. 5-Amino-6-(1-D-ribitylamino)uracil + L-3,4-Dihydroxybutan-2-one 4-phosphate <=> 6,7-Dimethyl-8-(D-ribityl)lumazine + 2 H2O + Orthophosphate (R04457, EC 2.5.1.78). Catalysed by 6,7-dimethyl-8-ribityllumazine synthase: Mhar_1382.
(7) 6,7-Dimethyl-8-(D-ribityl)lumazine => Riboflavin. 2 6,7-Dimethyl-8-(D-ribityl)lumazine <=> Riboflavin + 5-Amino-6-(1-D-ribitylamino)uracil (R00066, EC 2.5.1.9). Catalysed by riboflavin synthase: Mhar_0295.
(8) Riboflavin => FMN. Reaction R00549. No gene is listed for this step.
(9) FMN => FAD. ATP + FMN <=> Diphosphate + FAD (R00161, EC 2.7.7.2). Catalysed by FAD synthetase: Mhar_0860.

## Further reactions
* 2,5-Diamino-6-(5-phospho-D-ribosylamino)pyrimidin-4(3H)-one => 2,5-Diamino-6-(5-phospho-D-ribitylamino)pyrimidin-4(3H)-one. 2,5-Diamino-6-(5-phospho-D-ribosylamino)pyrimidin-4(3H)-one + NADH + H+ <=> 2,5-Diamino-6-(5-phospho-D-ribitylamino)pyrimidin-4(3H)-one + NAD+ (R09375, EC 1.1.1.302). Catalysed by 2,5-diamino-6-(ribosylamino)-4(3H)-pyrimidinone 5'-phosphate reductase: Mhar_0530, Mhar_1003.
* 2,5-Diamino-6-(5-phospho-D-ribosylamino)pyrimidin-4(3H)-one => 2,5-Diamino-6-(5-phospho-D-ribitylamino)pyrimidin-4(3H)-one. 2,5-Diamino-6-(5-phospho-D-ribosylamino)pyrimidin-4(3H)-one + NADPH + H+ <=> 2,5-Diamino-6-(5-phospho-D-ribitylamino)pyrimidin-4(3H)-one + NADP+ (R09376, EC 1.1.1.302). Catalysed by 2,5-diamino-6-(ribosylamino)-4(3H)-pyrimidinone 5'-phosphate reductase: Mhar_0530, Mhar_1003.
* Riboflavin => FMN. CTP + Riboflavin <=> CDP + FMN (R08574, EC 2.7.1.161). Catalysed by riboflavin kinase, archaea type: Mhar_0833.
* Dimethylallyl phosphate + Reduced FMN => Prenylated FMNH2. Dimethylallyl phosphate + Reduced FMN <=> Prenylated FMNH2 + Orthophosphate (R11225, EC 2.5.1.129). Catalysed by flavin prenyltransferase: Mhar_1408.
